One subsystem of EMBL GEMs Corynebacterium pyruviciproducens ATCC BAA 1742, a genome-scale metabolic model of Corynebacterium pyruviciproducens ATCC BAA 1742: 7 reactions and 6 genes.
The model file names no subsystems; reactions are grouped by the subsystem or pathway that their identifiers have in BiGG, VMH, KEGG or MetaCyc, so a group may be only a fragment of its pathway.

1. N-acetylglucosamine kinase, EC 2.7.1.59
   N-Acetyl-D-glucosamine + ATP → N-Acetyl-D-glucosamine 6-phosphate + ADP + H+  (cytosol)

2. D-alanine-D-alanine dipeptidase, EC 3.4.13.22
   D-Alanyl-D-alanine + H2O → 2 D-Alanine  (cytosol)
   Genes: WP_016458856.1

3. Murein L,D-endopeptidase (murein3px3p) (periplasm)
   H2O + Two disacharide linked murein units, tripeptide crosslinked tripeptide (A2pm->A2pm) (middle of chain) → Two linked disacharide tripeptide murein units (uncrosslinked, middle of chain)  (periplasm)
   Genes: WP_040426665.1

4. Murein lytic transglycosylase (murein3p3p) (periplasm)
   Two linked disacharide tripeptide murein units (uncrosslinked, middle of chain) → 2 N-Acetyl-D-glucosamine(anhydrous)N-Acetylmuramyl-tripeptide  (periplasm)

5. N-Acetyl-D-glucosamine(anhydrous)N-Acetylmuramyl-tripeptide amidase (periplasm)
   N-Acetyl-D-glucosamine(anhydrous)N-Acetylmuramyl-tripeptide + H2O → L-alanine-D-glutamate-meso-2,6-diaminoheptanedioate + N-Acetyl-D-glucosamine(anhydrous)N-Acetylmuramic acid  (periplasm)

6. Tripeptide (LalaDgluMdap) transport via ABC system (periplasm)
   ATP [cytosol] + H2O [cytosol] + L-alanine-D-glutamate-meso-2,6-diaminoheptanedioate [periplasm] → L-alanine-D-glutamate-meso-2,6-diaminoheptanedioate [cytosol] + ADP [cytosol] + H+ [cytosol] + Phosphate [cytosol]
   Genes: WP_016456976.1 and WP_016458955.1 and WP_016458956.1 and WP_016458957.1

7. UDP-N-acetylmuramate:L-alanyl-gamma-D-glutamyl-meso-diaminopimelate ligase
   L-alanine-D-glutamate-meso-2,6-diaminoheptanedioate + ATP + UDP-N-acetylmuramate → ADP + H+ + Phosphate + UDP-N-acetylmuramoyl-L-alanyl-D-gamma-glutamyl-meso-2,6-diaminopimelate  (cytosol)

Genes: WP_016456976.1, WP_016458955.1, WP_016458956.1, WP_016458957.1, WP_016458856.1, WP_040426665.1

Subsystem: Murein Recycling